A KEGG organism pathway
Organism: Mycolicibacter sinensis (Prokaryotes > Bacteria > Actinomycetota > Mycolicibacter)
The steps and any description are KEGG's general ones. This genome's genes are matched to them by orthology.

[Reaction sequence 1 (genes listed for only part of it)]
Step 1: Phosphoenolpyruvate + D-Erythrose 4-phosphate => 2-Dehydro-3-deoxy-D-arabino-heptonate 7-phosphate. Phosphoenolpyruvate + D-Erythrose 4-phosphate + H2O <=> 2-Dehydro-3-deoxy-D-arabino-heptonate 7-phosphate + Orthophosphate (R01826, EC 2.5.1.54). Catalysed by 3-deoxy-7-phosphoheptulonate synthase: aroG (JDM601_1725).
Step 2: 2-Dehydro-3-deoxy-D-arabino-heptonate 7-phosphate => 3-Dehydroquinate. 2-Dehydro-3-deoxy-D-arabino-heptonate 7-phosphate <=> 3-Dehydroquinate + Orthophosphate (R03083, EC 4.2.3.4). Catalysed by 3-dehydroquinate synthase: aroB (JDM601_2333).
Step 3: 3-Dehydroquinate <=> 3-Dehydroshikimate. 3-Dehydroquinate <=> 3-Dehydroshikimate + H2O (R03084, EC 4.2.1.10). Catalysed by 3-dehydroquinate dehydratase II: aroD (JDM601_2331).
Step 4: 3-Dehydroshikimate <=> Shikimate. Reaction R02413. No gene is listed for this step.
Step 5: Shikimate => Shikimate 3-phosphate. ATP + Shikimate <=> ADP + Shikimate 3-phosphate (R02412, EC 2.7.1.71). Catalysed by shikimate kinase: aroK (JDM601_2334).
Step 6: Shikimate 3-phosphate <=> 5-O-(1-Carboxyvinyl)-3-phosphoshikimate. Phosphoenolpyruvate + Shikimate 3-phosphate <=> Orthophosphate + 5-O-(1-Carboxyvinyl)-3-phosphoshikimate (R03460, EC 2.5.1.19). Catalysed by 3-phosphoshikimate 1-carboxyvinyltransferase: aroA (JDM601_2963).
Step 7: 5-O-(1-Carboxyvinyl)-3-phosphoshikimate => Chorismate. 5-O-(1-Carboxyvinyl)-3-phosphoshikimate <=> Chorismate + Orthophosphate (R01714, EC 4.2.3.5). Catalysed by chorismate synthase: aroF (JDM601_2335).

[Reaction sequence 2 (genes listed for only part of it)]
Step 1: Chorismate => Anthranilate. Chorismate + Ammonia <=> Anthranilate + Pyruvate + H2O (R00985, EC 4.1.3.27). Catalysed by anthranilate synthase component I: trpE (JDM601_2135). Alternatively: Chorismate + L-Glutamine <=> Anthranilate + Pyruvate + L-Glutamate (R00986, EC 4.1.3.27). Catalysed by anthranilate synthase component I: trpE.
Step 2: Anthranilate <=> N-(5-Phospho-D-ribosyl)anthranilate. Reaction R01073. No gene is listed for this step.
Step 3: N-(5-Phospho-D-ribosyl)anthranilate <=> 1-(2-Carboxyphenylamino)-1-deoxy-D-ribulose 5-phosphate (R03509, EC 5.3.1.24). Catalysed by phosphoribosyl isomerase A: hisA (JDM601_2143).
Step 4: 1-(2-Carboxyphenylamino)-1-deoxy-D-ribulose 5-phosphate <=> Indoleglycerol phosphate. 1-(2-Carboxyphenylamino)-1-deoxy-D-ribulose 5-phosphate <=> Indoleglycerol phosphate + CO2 + H2O (R03508, EC 4.1.1.48). Catalysed by indole-3-glycerol phosphate synthase: trpC (JDM601_2133).
Step 5: Indoleglycerol phosphate <=> L-Tryptophan. L-Serine + Indoleglycerol phosphate <=> L-Tryptophan + D-Glyceraldehyde 3-phosphate + H2O (R02722, EC 4.2.1.20). Catalysed by tryptophan synthase alpha chain: trpA (JDM601_2131); tryptophan synthase beta chain: trpB (JDM601_2132).

[Reaction sequence 3]
Step 1: Chorismate <=> Prephenate (R01715, EC 5.4.99.5). Catalysed by chorismate mutase: JDM601_0419, JDM601_0893.
Step 2: Prephenate => Phenylpyruvate. Prephenate <=> Phenylpyruvate + H2O + CO2 (R01373, EC 4.2.1.51). Catalysed by prephenate dehydratase: pheA (JDM601_4148).
Step 3: Phenylpyruvate <=> L-Phenylalanine. L-Phenylalanine + 2-Oxoglutarate <=> Phenylpyruvate + L-Glutamate (R00694, EC 2.6.1.9). Catalysed by histidinol-phosphate aminotransferase: hisC1 (JDM601_2146), hisC2 (JDM601_4050).

[Reaction sequence 4]
Step 1: Chorismate <=> Prephenate. Reaction R01715 (JDM601_0419, JDM601_0893), as in step 1 of reaction sequence 3.
Step 2: Prephenate <=> 3-(4-Hydroxyphenyl)pyruvate. Prephenate + NAD+ <=> 3-(4-Hydroxyphenyl)pyruvate + CO2 + NADH + H+ (R01728, EC 1.3.1.12). Catalysed by prephenate dehydrogenase: tyrA (JDM601_4036).
Step 3: 3-(4-Hydroxyphenyl)pyruvate <=> L-Tyrosine. L-Tyrosine + 2-Oxoglutarate <=> 3-(4-Hydroxyphenyl)pyruvate + L-Glutamate (R00734, EC 2.6.1.9). Catalysed by histidinol-phosphate aminotransferase: hisC1, hisC2.

[Further reactions]
L-Arogenate => L-Phenylalanine. L-Arogenate <=> L-Phenylalanine + H2O + CO2 (R00691, EC 4.2.1.51). Catalysed by prephenate dehydratase: pheA.
Indoleglycerol phosphate <=> Indole. Indoleglycerol phosphate <=> Indole + D-Glyceraldehyde 3-phosphate (R02340, EC 4.2.1.20). Catalysed by tryptophan synthase alpha chain: trpA; tryptophan synthase beta chain: trpB.
Indole => L-Tryptophan. L-Serine + Indole <=> L-Tryptophan + H2O (R00674, EC 4.2.1.20). Catalysed by tryptophan synthase alpha chain: trpA; tryptophan synthase beta chain: trpB.

The pathway described above: Phenylalanine, tyrosine and tryptophan biosynthesis - Mycolicibacter sinensis
KEGG pathway mjd00400
Class: Metabolism > Amino acid metabolism
